Streptomycin biosynthesis - Haloterrigena alkaliphila
KEGG pathway hakz00521
Organism: Haloterrigena alkaliphila (Prokaryotes > Archaea > Methanobacteriota > Haloterrigena)
Projected from a reference pathway through KEGG orthologs, so not all of it need apply to this organism.
Class: Metabolism > Biosynthesis of other secondary metabolites

Streptomycin is an aminocyclitol-aminoglycoside antibiotic produced by Streptomyces griseus. Streptomycin consists of aminocyclitol (streptidine), 6-deoxyhexose (streptose), and N-methyl-L-glucosamine moieties, which are formed by independent biosynthetic pathways. All of the moieties are derived from D-glucose. The streptidine moiety is synthesized via myo-inositol, which is then oxidized at C-1 and transaminated to give scyllo-inosamine. After phosphorylation, the compound is transamidinated by arginine. The same procedure is repeated at the C-3 position. The streptose moiety is made from D-glucose via a dTDP-glucose pathway. The exact biosynthetic route for the N-methyl-L-glucosamine moiety is unknown, though the biosynthetic gene cluster have been proposed.

## Reactions
D-Glucose 1-phosphate => dTDP-glucose. dTTP + D-Glucose 1-phosphate <=> Diphosphate + dTDP-glucose (R02328, EC 2.7.7.24). Catalysed by glucose-1-phosphate thymidylyltransferase: J0X25_01360, J0X25_12560, J0X25_13655; UDP-N-acetylglucosamine diphosphorylase / glucose-1-phosphate thymidylyltransferase / UDP-N-acetylgalactosamine diphosphorylase / glucosamine-1-phosphate N-acetyltransferase / galactosamine-1-phosphate N-acetyltransferase: J0X25_12685, J0X25_20995.
D-Glucose 1-phosphate <=> D-Glucose 6-phosphate (R08639, EC 5.4.2.2). Catalysed by phosphomannomutase / phosphoglucomutase: glmM (J0X25_06930).
1D-myo-Inositol 3-phosphate => myo-Inositol. 1D-myo-Inositol 3-phosphate + H2O <=> myo-Inositol + Orthophosphate (R01187, EC 3.1.3.25). Catalysed by myo-inositol-1(or 4)-monophosphatase: J0X25_16990, J0X25_19480.
D-Glucose => D-Glucose 6-phosphate. ATP + D-Glucose <=> ADP + D-Glucose 6-phosphate (R00299, EC 2.7.1.2). Catalysed by glucokinase: J0X25_03035.

## Compounds on the reference map, across all species
D-Glucose; D-Glucose 6-phosphate; D-Glucose 1-phosphate; myo-Inositol; Streptomycin; dTDP-4-dehydro-beta-L-rhamnose; 2,4,6/3,5-Pentahydroxycyclohexanone; dTDP-glucose; Streptidine 6-phosphate; Streptomycin 6-phosphate; 1-Amino-1-deoxy-scyllo-inositol; Dihydrostreptomycin 6-phosphate; 1-Amino-1-deoxy-scyllo-inositol 4-phosphate; 1-Guanidino-1-deoxy-scyllo-inositol 4-phosphate; 1D-1-Guanidino-3-amino-1,3-dideoxy-scyllo-inositol; dTDP-L-rhamnose; dTDP-L-dihydrostreptose; 1D-myo-Inositol 3-phosphate; 1-Guanidino-1-deoxy-scyllo-inositol; 1D-1-Guanidino-1-deoxy-3-dehydro-scyllo-inositol; O-(1->4)-alpha-L-Dihydrostreptosyl-streptidine 6-phosphate; NDP-N-methyl-L-glucosamine; N1-Amidinostreptamine 6-phosphate; dTDP-4-oxo-6-deoxy-D-glucose
